Pentose phosphate pathway in Eikenella corrodens ATCC 23834
Subsystem of AGORA2 Eikenella corrodens ATCC 23834, a genome-scale metabolic model of Eikenella corrodens ATCC 23834, version 2.01. It holds 10 reactions and 11 genes.

1. 6-Phosphogluconolactonase, EC 3.1.1.31
   6-phospho-D-glucono-1,5-lactone + H2O -> 6-Phospho-D-gluconate + H+  (cytosol)
   Genes: 546274.4.1896_31.peg

2. Phosphogluconate Dehydrogenase, EC 1.1.1.351, 1.1.1.44
   6-Phospho-D-gluconate + NADP+ -> CO2 + NADPH + D-ribulose 5-phosphate(2-)  (cytosol)
   Genes: 546274.4.1732_18.peg

3. Ribulose 5-Phosphate 3-Epimerase, EC 5.1.3.1
   D-ribulose 5-phosphate(2-) <-> D-xylulose 5-phosphate(2-)  (cytosol)
   Genes: g.2194.peg.1073 or (g.2194.peg.1131 or g.2194.peg.1270)

4. Transketolase, EC 2.2.1.1
   alpha-D-Ribose 5-phosphate + D-xylulose 5-phosphate(2-) <-> Glyceraldehyde 3-phosphate + Sedoheptulose 7-phosphate  (cytosol)
   Genes: 546274.4.968_42.peg

5. Transaldolase, EC 2.2.1.2
   Glyceraldehyde 3-phosphate + Sedoheptulose 7-phosphate <-> D-Erythrose 4-phosphate + D-Fructose 6-phosphate  (cytosol)
   Genes: 546274.4.980_41.peg

6. Sedoheptulose 1,7-bisphosphate D-glyceraldehyde-3-phosphate-lyase, EC 4.1.2.13
   Sedoheptulose 1,7-bisphosphate <-> Dihydroxyacetone phosphate + D-Erythrose 4-phosphate  (cytosol)
   Genes: g.2194.peg.195

7. Transketolase, EC 2.2.1.1
   D-Erythrose 4-phosphate + D-xylulose 5-phosphate(2-) <-> D-Fructose 6-phosphate + Glyceraldehyde 3-phosphate  (cytosol)
   Genes: 546274.4.968_42.peg

8. ATPSedoheptulose 7-phosphate 1-phosphotransferase, EC 2.7.1.11
   ATP + Sedoheptulose 7-phosphate -> ADP + H+ + Sedoheptulose 1,7-bisphosphate  (cytosol)
   Genes: g.2194.peg.1638

9. Phosphoribosylpyrophosphate Synthetase, EC 2.7.6.1
   ATP + alpha-D-Ribose 5-phosphate <-> AMP + H+ + 5-Phospho-alpha-D-ribose 1-diphosphate  (cytosol)
   Genes: g.2194.peg.480

10. D-Ribulokinase, EC 2.7.1.47
   ATP + D-ribulose -> ADP + H+ + D-ribulose 5-phosphate(2-)  (cytosol)
   Genes: g.2194.peg.2175